7-cyano-7-deazaguanine biosynthesis in Seongchinamella sediminis

Class: Purine metabolism. Proteins placed by automatic annotation (unreviewed entries).

Member: 6-carboxytetrahydropterin synthase (EC 4.1.2.50). Genes: queD (DWB85_12365, A0A3L7DXU9), DWB85_10395 (A0A3L7E0U9)
  7,8-dihydroneopterin 3'-triphosphate + H2O = 6-carboxy-5,6,7,8-tetrahydropterin + triphosphate + acetaldehyde + 2 H(+) [RHEA:27966]
Member: 7-carboxy-7-deazaguanine synthase (EC 4.3.99.3). Genes: queE (DWB85_18255, A0A3L7DSC7)
  6-carboxy-5,6,7,8-tetrahydropterin + H(+) = 7-carboxy-7-carbaguanine + NH4(+) [RHEA:27974]
Member: 7-cyano-7-deazaguanine synthase (EC 6.3.4.20). Genes: queC (DWB85_18260, A0A3L7DU84)
  7-carboxy-7-carbaguanine + NH4(+) + 2 ATP = 7-cyano-7-carbaguanine + 2 AMP + 2 diphosphate + 2 H(+) [RHEA:27982]
